EMBL GEMs Hellea balneolensis DSM 19091: Glycine and Serine Metabolism
Organism: Hellea balneolensis DSM 19091
9 reactions and 11 genes.
The model file names no subsystems; reactions are grouped by the subsystem or pathway that their identifiers have in BiGG, VMH, KEGG or MetaCyc, so a group may be only a fragment of its pathway.

1. D-serine dehydrogenase
   NADP+ + D-Serine <=> 2-Aminomalonate semialdehyde + H+ + NADPH  (cytosol)
   Genes: WP_034388948.1

2. L-serine dehydrogenase, EC 1.1.1.276
   NADP+ + L-Serine <=> 2-Aminomalonate semialdehyde + H+ + NADPH  (cytosol)
   Genes: WP_026941810.1 or WP_034388948.1

3. Phosphoglycerate dehydrogenase, EC 1.1.1.95
   3-Phospho-D-glycerate + NAD+ => 3-Phosphohydroxypyruvate + H+ + NADH  (cytosol)
   Genes: WP_026941937.1

4. Phosphoserine transaminase, EC 2.6.1.52
   3-Phosphohydroxypyruvate + L-Glutamate => 2-Oxoglutarate + O-Phospho-L-serine  (cytosol)
   Genes: WP_026941938.1

5. Phosphoserine phosphatase (L-serine), EC 3.1.3.3
   H2O + O-Phospho-L-serine => Phosphate + L-Serine  (cytosol)
   Genes: WP_026941600.1 or WP_026941870.1

6. Glycine hydroxymethyltransferase, reversible, EC 2.1.2.1
   L-Serine + 5,6,7,8-Tetrahydrofolate <=> Glycine + H2O + 5,10-Methylenetetrahydrofolate  (cytosol)
   Genes: WP_026940528.1

7. Glycine C-acetyltransferase, EC 2.3.1.37
   Acetyl-CoA + Glycine <=> L-2-Amino-3-oxobutanoate + CoA  (cytosol)
   Genes: WP_026940632.1

8. L-serine deaminase, EC 4.3.1.19
   L-Serine => Ammonium + Pyruvate  (cytosol)
   Genes: WP_026942264.1 or WP_026942346.1

9. L-threonine dehydrogenase, EC 1.1.1.103
   NAD+ + L-Threonine => L-2-Amino-3-oxobutanoate + H+ + NADH  (cytosol)
   Genes: WP_026940633.1